Sulfur metabolism in Thioclava marina 11 10 0 13
Subsystem of EMBL GEMs Thioclava marina 11 10 0 13, a genome-scale metabolic model of Thioclava marina 11 10 0 13. It holds 5 reactions and 4 genes.
The model file names no subsystems; reactions are grouped by the subsystem or pathway that their identifiers have in BiGG, VMH, KEGG or MetaCyc, so a group may be only a fragment of its pathway.

reaction | equation | compartment | EC | gene rule | PMID
Adenosine 5'-phosphosulfate reductase; | Adenosine 5'-phosphosulfate + Reduced thioredoxin -> AMP + 2 H+ + Sulfite + Oxidized thioredoxin | cytosol | 1.8.4.10 | WP_078573329.1 | -
Sulfite reductase (NADPH2) | 5 H+ + 3 NADPH + Sulfite -> 3 H2O + Hydrogen sulfide + 3 NADP+ | cytosol | 1.8.1.2 | WP_078573328.1 and WP_078575114.1 | -
Thiosulfate Reductase | 2 Reduced glutathione + Thiosulfate <-> Oxidized glutathione + Hydrogen sulfide + Sulfite | cytosol | 2.8.1.3 | - | -
FMNH2 dependent monooxygenase | Reduced FMN + O2 + Taurine -> Aminoacetaldehyde + FMN + H+ + H2O + Sulfite | cytosol | - | - | -
Aminoacetaldehyde oxidation | Aminoacetaldehyde + H2O + NAD+ -> Glycine + 2 H+ + NADH | cytosol | - | WP_093469991.1 | -